Roseitalea-porphyridii (paromita98/RECONSTRUCTION-OF-GENOME-SCALE-METABOLIC-MODEL): myxol-2' fucoside biosynthesis
Organism: Roseitalea porphyridii
8 reactions and 1 gene.

reaction | equation | compartment | EC | gene rule | PMID
rxn07347_c0: lycopene hydro-lyase (1-hydroxy-1,2-dihydrolycopene-forming) | H2O + gamma-Carotene → 1'-Hydroxy-gamma-carotene | cytosol | 4.2.1.131 | NZ_CP036532_1_2415312_2414464 | -
rxn07350_c0: lycopene hydro-lyase (1-hydroxy-1,2-dihydrolycopene-forming) | H2O + Lycopene → Rhodopin | cytosol | 4.2.1.131 | NZ_CP036532_1_2415312_2414464 | -
rxn07353_c0: lycopene hydro-lyase (1-hydroxy-1,2-dihydrolycopene-forming) | H2O + Anhydrorhodovibrin ⇌ Rhodovibrin | cytosol | 4.2.1.131 | NZ_CP036532_1_2415312_2414464 | -
rxn07359_c0: lycopene hydro-lyase (1-hydroxy-1,2-dihydrolycopene-forming) | H2O + 3,4-Dihydroanhydrorhodovibrin ⇌ 3',4'-Dihydrorhodovibrin | cytosol | 4.2.1.131 | NZ_CP036532_1_2415312_2414464 | -
rxn07363_c0: lycopene hydro-lyase (1-hydroxy-1,2-dihydrolycopene-forming) | H2O + Neurosporene → Chloroxanthin | cytosol | 4.2.1.131 | NZ_CP036532_1_2415312_2414464 | -
rxn07367_c0: lycopene hydro-lyase (1-hydroxy-1,2-dihydrolycopene-forming) | H2O + Spheroidene ⇌ Hydroxyspheroidene | cytosol | 4.2.1.131 | NZ_CP036532_1_2415312_2414464 | -
rxn07370_c0: lycopene hydro-lyase (1-hydroxy-1,2-dihydrolycopene-forming) | H2O + Spheroidenone ⇌ Hydroxyspheroidenone | cytosol | 4.2.1.131 | NZ_CP036532_1_2415312_2414464 | -
rxn07374_c0: lycopene hydro-lyase (1-hydroxy-1,2-dihydrolycopene-forming) | H2O + Chlorobactene → Hydroxychlorobactene | cytosol | 4.2.1.131 | NZ_CP036532_1_2415312_2414464 | -